Pyridoxal 5'-phosphate salvage in Massilia arenae

Class: Cofactor metabolism. Proteins placed by automatic annotation (unreviewed entries).

Sub-pathway: pyridoxal 5'-phosphate from pyridoxine 5'-phosphate
Step 1 of 1: pyridoxal 5'-phosphate synthase (EC 1.4.3.5). Genes: pdxH (FVD38_25025, A0A5C7FZV8)
  pyridoxine 5'-phosphate + O2 = pyridoxal 5'-phosphate + H2O2 [RHEA:15149]
  pyridoxamine 5'-phosphate + O2 + H2O = pyridoxal 5'-phosphate + H2O2 + NH4(+) [RHEA:15817]
